A KEGG organism pathway
Organism: Macrotis lagotis (bilby) (Eukaryotes > Animals > Mammals > other Metatheria)
Genes are placed on KEGG's reference pathway by orthology. The organism may not use every step.
Only part of this genome's gene assignments is listed here.

## Genes
* CXCR4 (141507433): C-X-C chemokine receptor type 4 [K04189]

The pathway described above: Virion - Human immunodeficiency virus - Macrotis lagotis (bilby)
KEGG pathway mlao03260
Class: Genetic Information Processing > Information processing in viruses
